Phosphatidylethanolamine biosynthesis in Solilutibacter tolerans

Class: Phospholipid metabolism. Proteins placed by automatic annotation (unreviewed entries).

Sub-pathway: phosphatidylethanolamine from CDP-diacylglycerol
Step 2 of 2: phosphatidylserine decarboxylase (EC 4.1.1.65). Genes: psd (SAMN05421546_1867, A0A1N6VT15)
  a 1,2-diacyl-sn-glycero-3-phospho-L-serine + H(+) = a 1,2-diacyl-sn-glycero-3-phosphoethanolamine + CO2 [RHEA:20828]
